Pathway: Lysine degradation - Corynebacterium zhongnanshanii
KEGG pathway czo00310
Organism: Corynebacterium zhongnanshanii (Prokaryotes > Bacteria > Actinomycetota > Corynebacterium)
Projected from a reference pathway through KEGG orthologs, so not all of it need apply to this organism.
Class: Metabolism > Amino acid metabolism

Reactions:
  5-Aminopentanoate <=> 5-Oxopentanoate. 5-Aminopentanoate + 2-Oxoglutarate <=> 5-Oxopentanoate + L-Glutamate (R02274, EC 2.6.1.48). Catalysed by 4-aminobutyrate aminotransferase / (S)-3-amino-2-methylpropionate transaminase / 5-aminovalerate transaminase: gabT (IAU67_06760).
  5-Oxopentanoate <=> Glutarate. 5-Oxopentanoate + NAD+ + H2O <=> Glutarate + NADH + H+ (R02401, EC 1.2.1.20). Catalysed by succinate-semialdehyde dehydrogenase / glutarate-semialdehyde dehydrogenase: IAU67_04005, IAU67_06645, IAU67_06755.
  Glutaryl-CoA => Crotonoyl-CoA. Glutaryl-CoA + Electron-transferring flavoprotein <=> Crotonoyl-CoA + Reduced electron-transferring flavoprotein + CO2 (R02488, EC 1.3.8.6). Catalysed by glutaryl-CoA dehydrogenase: IAU67_01075.
  Crotonoyl-CoA => (S)-3-Hydroxybutanoyl-CoA. (S)-3-Hydroxybutanoyl-CoA <=> Crotonoyl-CoA + H2O (R03026, EC 4.2.1.17). Catalysed by enoyl-CoA hydratase: IAU67_01940; 3-hydroxyacyl-CoA dehydrogenase / enoyl-CoA hydratase / 3-hydroxybutyryl-CoA epimerase: IAU67_00810.
  (S)-3-Hydroxybutanoyl-CoA <=> Acetoacetyl-CoA. (S)-3-Hydroxybutanoyl-CoA + NAD+ <=> Acetoacetyl-CoA + NADH + H+ (R01975, EC 1.1.1.35). Catalysed by 3-hydroxyacyl-CoA dehydrogenase / enoyl-CoA hydratase / 3-hydroxybutyryl-CoA epimerase: IAU67_00810.
  Acetoacetyl-CoA => Acetyl-CoA. 2 Acetyl-CoA <=> CoA + Acetoacetyl-CoA (R00238, EC 2.3.1.9). Catalysed by acetyl-CoA C-acetyltransferase: IAU67_00815, IAU67_03735, IAU67_07075.
  Enzyme N6-(dihydrolipoyl)lysine => Enzyme N6-(lipoyl)lysine. Enzyme N6-(dihydrolipoyl)lysine + NAD+ <=> Enzyme N6-(lipoyl)lysine + NADH + H+ (R07618, EC 1.8.1.4). Catalysed by dihydrolipoyl dehydrogenase: lpdA (IAU67_09180).
